L-valine biosynthesis in Jhaorihella thermophila

Class: Amino-acid biosynthesis. Proteins placed by automatic annotation (unreviewed entries).

Sub-pathway: L-valine from pyruvate
Step 1 of 4: acetolactate synthase (EC 2.2.1.6). Genes: SAMN05421751_102175 (A0A1H5TAT4), SAMN05421751_102176 (A0A1H5TCX9)
  2 pyruvate + H(+) = (2S)-2-acetolactate + CO2 [RHEA:25249]
Step 2 of 4: ketol-acid reductoisomerase (NADP(+)) (EC 1.1.1.86); ketol-acid reductoisomerase [NAD(P)(+)] (EC 1.1.1.383). Genes: ilvC (SAMN05421751_10977, A0A1H5WXT6)
  (2R)-2,3-dihydroxy-3-methylbutanoate + NADP(+) = (2S)-2-acetolactate + NADPH + H(+) [RHEA:22068]
  (2R,3R)-2,3-dihydroxy-3-methylpentanoate + NADP(+) = (S)-2-ethyl-2-hydroxy-3-oxobutanoate + NADPH + H(+) [RHEA:13493]
Step 3 of 4: dihydroxy-acid dehydratase (EC 4.2.1.9). Genes: ilvD (SAMN05421751_10458, A0A1H5UJA2)
  (2R)-2,3-dihydroxy-3-methylbutanoate = 3-methyl-2-oxobutanoate + H2O [RHEA:24809]
  (2R,3R)-2,3-dihydroxy-3-methylpentanoate = (S)-3-methyl-2-oxopentanoate + H2O [RHEA:27694]
Step 4 of 4: branched-chain-amino-acid transaminase (EC 2.6.1.42). Genes: ilvE (SAMN05421751_104144, A0A1H5ULQ0)
  L-valine + 2-oxoglutarate = 3-methyl-2-oxobutanoate + L-glutamate [RHEA:24813]
  L-isoleucine + 2-oxoglutarate = (S)-3-methyl-2-oxopentanoate + L-glutamate [RHEA:24801]
  L-leucine + 2-oxoglutarate = 4-methyl-2-oxopentanoate + L-glutamate [RHEA:18321]
